Organism: Phenylobacterium soli. Proteins placed by automatic annotation (unreviewed entries).

Sub-pathway: CDP-diacylglycerol from sn-glycerol 3-phosphate
Step 3 of 3: phosphatidate cytidylyltransferase (EC 2.7.7.41). Genes: DJ017_12980 (A0A328AKD7)
  a 1,2-diacyl-sn-glycero-3-phosphate + CTP + H(+) = a CDP-1,2-diacyl-sn-glycerol + diphosphate [RHEA:16229]

Pathway: CDP-diacylglycerol biosynthesis (phospholipid metabolism) in Phenylobacterium soli.
